Organism: Spirodela polyrhiza
Source: MapMan bin assignment (MapMan store resource 545)

Genes assigned to this bin (1):
- spipo9g0001200

MapMan bin: Protein homeostasis > ubiquitin-proteasome system > 26S proteasome > 20S core particle > beta-type components > component beta type-4
Identifier: 19.2.5.1.2.4
Parent bin: Protein homeostasis > ubiquitin-proteasome system > 26S proteasome > 20S core particle > beta-type components
